L-histidine degradation into L-glutamate in Staphylococcus saccharolyticus

Class: Amino-acid degradation. Proteins placed by automatic annotation (unreviewed entries).

Sub-pathway: N-formimidoyl-L-glutamate from L-histidine
Step 3 of 3: imidazolonepropionase (EC 3.5.2.7). Genes: hutI (NCTC11807_00738, A0A380H284)
  4-imidazolone-5-propanoate + H2O = N-formimidoyl-L-glutamate [RHEA:23660]

Sub-pathway: L-glutamate from N-formimidoyl-L-glutamate (hydrolase route)
Step 1 of 1: formimidoylglutamase (EC 3.5.3.8). Genes: hutG (NCTC11807_00732, A0A380H184)
  N-formimidoyl-L-glutamate + H2O = formamide + L-glutamate [RHEA:22492]
